Glutathione metabolism in Jiulongibacter sediminis

Class: Sulfur metabolism. Proteins placed by automatic annotation (unreviewed entries).

Member: gamma-glutamyltransferase (EC 2.3.2.2); glutathione gamma-glutamate hydrolase (EC 3.4.19.13). Genes: AFM12_10500 (A0A0P7BP38)
  an N-terminal (5-L-glutamyl)-[peptide] + an alpha-amino acid = 5-L-glutamyl amino acid + an N-terminal L-alpha-aminoacyl-[peptide] [RHEA:23904]
  glutathione + H2O = L-cysteinylglycine + L-glutamate [RHEA:28807]
  an S-substituted glutathione + H2O = an S-substituted L-cysteinylglycine + L-glutamate [RHEA:59468]
